Gut microbiome atlas model msp_0547: D-Glutamine and D-glutamate metabolism
Organism: unclassified Prevotellaceae (metagenomic species pangenome msp_0547)
3 reactions.
The model file names no subsystems; reactions are grouped by the subsystem or pathway that their identifiers have in BiGG, VMH, KEGG or MetaCyc, so a group may be only a fragment of its pathway.

1. L-Glutamate racemase (rxn00193), EC 5.1.1.3
   L-Glutamate <=> D-Glutamate  (cytosol)

2. UDP-N-acetylmuramoyl-L-alanine:D-glutamate ligase(ADP-forming) (rxn02008), EC 6.3.2.9
   ATP + D-Glutamate + UDP-N-acetylmuramoyl-L-alanine => ADP + Phosphate + H+ + UDP-N-acetylmuramoyl-L-alanyl-D-glutamate  (cytosol)

3. UDP-N-acetylmuramate:L-alanine ligase (ADP-forming) (rxn02286), EC 6.3.2.8
   ATP + L-Alanine + UDP-MurNAc => ADP + Phosphate + H+ + UDP-N-acetylmuramoyl-L-alanine  (cytosol)